Organism: Microbacterium endophyticum. Proteins placed by automatic annotation (unreviewed entries).

Sub-pathway: D-xylulose 5-phosphate from L-arabinose (bacterial route)
Step 1 of 3: L-arabinose isomerase (EC 5.3.1.4). Genes: araA (FHX49_001478, A0A7W4YNP8)
  beta-L-arabinopyranose = L-ribulose [RHEA:14821]

Pathway: L-arabinose degradation via L-ribulose (carbohydrate degradation) in Microbacterium endophyticum.
